fatty acid elongation -- saturated

Organism: Volvox carteri
Source: VcarteriCyc enzyme list, placed on PMN pathways by enzyme name (computationally predicted pathway/genome database)

Identifier: FASYN-ELONG-PWY
Pathway class: Fatty Acid Biosynthesis
Linked pathways: an acetoacetyl-[acp] -> fatty acid biosynthesis initiation I
Evidence in the reference record: experimental

Summary (from the reference record of this pathway):
The existence of this pathway in Arabidopsis is supported by literature evidence. The computational assignments of enzymes and genes to the pathway remain to be validated. Condensing enzymes, KAS I and KAS II are responsible for the elongation steps from C4 to C16, and from C16 to C18, respectively.

Steps:
1. a 2,3,4-saturated fatty acyl-[acp] + a malonyl-[acp] + H+ => a 3-oxoacyl-[acyl-carrier protein] + CO2 + a soluble [acyl-carrier protein] (EC 2.3.1.179, 2.3.1.41; 3-OXOACYL-ACP-SYNTH-RXN)
   no enzyme is linked to this step in the database
2. a 3-oxoacyl-[acyl-carrier protein] + NADPH + H+ => a (3R)-3-hydroxyacyl-[acyl-carrier protein] + NADP+ (EC 1.1.1.100; 3-OXOACYL-ACP-REDUCT-RXN)
   enzyme: 3-oxoacyl-[ACP] reductase, encoded by Vocar.0015s0127, Vocar.0051s0021, Vocar.0048s0002, Vocar.0011s0216
3. a (3R)-3-hydroxyacyl-[acyl-carrier protein] => a trans-2-enoyl-[acyl-carrier protein] + H2O (EC 4.2.1.59; 3-HYDROXYDECANOYL-ACP-DEHYDR-RXN)
   enzyme: 3-hydroxyacyl-[acp] dehydratase, encoded by Vocar.0011s0181
4. a trans-2-enoyl-[acyl-carrier protein] + NADH + H+ => a 2,3,4-saturated fatty acyl-[acp] + NAD+ (EC 1.3.1.9; ENOYL-ACP-REDUCT-NADH-RXN)
   enzyme: 2,3,4-saturated fatty acyl-[acp]:NAD+ oxidoreductase, encoded by Vocar.0001s1644
5. NADPH + a trans-2-enoyl-[acyl-carrier protein] + H+ => a 2,3,4-saturated fatty acyl-[acp] + NADP+ (EC 1.3.1.10, 1.3.1.104, 1.3.1.39; ENOYL-ACP-REDUCT-NADPH-RXN)
   enzyme: 2,3,4-saturated fatty acyl-[acp] dehydrogenase, encoded by Vocar.0001s0764, Vocar.0033s0033
   follows step 3

Genes (8): Vocar.0015s0127, Vocar.0051s0021, Vocar.0048s0002, Vocar.0011s0216, Vocar.0011s0181, Vocar.0001s1644, Vocar.0001s0764, Vocar.0033s0033
